# mRNA surveillance pathway - Argentina anserina (silverweed cinquefoil)
KEGG pathway aans03015
Organism: Argentina anserina (silverweed cinquefoil) (Eukaryotes > Plants > Eudicots > Rose family)
The steps and any description are KEGG's general ones. This genome's genes are matched to them by orthology.
Only part of this genome's gene assignments is listed here.
Class: Genetic Information Processing > Translation

The mRNA surveillance pathway is a quality control mechanism that detects and degrades abnormal mRNAs. These pathways include nonsense-mediated mRNA decay (NMD), nonstop mRNA decay (NSD), and no-go decay (NGD). NMD is a mechanism that eliminates mRNAs containing premature translation-termination codons (PTCs). In vertebrates, PTCs trigger efficient NMD when located upstream of an exon junction complex (EJC). Upf3, together with Upf1 and Upf2, may signal the presence of the PTC to the 5'end of the transcript, resulting in decapping and rapid exonucleolytic digestion of the mRNA. In the NSD pathway, which targets mRNAs lacking termination codons, the ribosome is believed to translate through the 3' untranslated region and stall at the end of the poly(A) tail. NSD involves an eRF3-like protein, Ski7p, which is hypothesized to bind the empty A site of the ribosome and recruit the exosome to degrade the mRNA from the 3' end. NGD targets mRNAs with stalls in translation elongation for endonucleolytic cleavage in a process involving the Dom34 and Hbs1 proteins.

[Interactions and regulation (reference wiring, genes placed by orthology)]
* Key: -> activation, -| inhibition, => induced expression, =| repressed expression, --- binding, -+- dissociation, ..> indirect effect, -/- lost interaction, ... state change.
* 126786709 [NCBP1] --- 126798824 [NCBP2]; 126793460 [UPF1]
* 126800119 [CLP1] --- 126797703 [PCF11]
* the complex of 126790090 [CPSF3] + 126801955 [CPSF2] + 126804106 [CPSF1] + 126786112 [CPSF4] --- the complex of 126802895 [PFS2] + 126801737 [PPP1C] + 126795916 [SSU72]
* 126790931 [ETF1] --- the complex of 126793460 [UPF1] + 126796645 [UPF2] + 126794457 [UPF3]
* the complex of 126793460 [UPF1] + 126796645 [UPF2] + 126794457 [UPF3] --- 126794326 [ERF3]
* 126783062 [SMG1] --- 126787687 [PPP2C] group (126787687 [PPP2C], 126792605 [PPP2C], 126793484 [PPP2C], 126797821 [PPP2C], 126792932 [PPP2R1], 126794311 [PPP2R1], 126785337 [PPP2R3], 126797625 [PPP2R3], 126798621 [PPP2R5], 126802724 [PPP2R5]); 126787231 [SMG7]
* 126783062 [SMG1] -> 126793460 [UPF1] (phosphorylation, binding/association)
* 126787231 [SMG7] --- 126793460 [UPF1]

[Genes]
* 126804049: mRNA cap guanine-N7 methyltransferase 2 [K00565; EC 2.1.1.56]
* 126790931: peptide chain release factor subunit 1 [K03265]
* 126794326: peptide chain release factor subunit 3 [K03267]
* 126792932: serine/threonine-protein phosphatase 2A 65 kDa regulatory subunit A beta isoform [K03456]
* 126794311: serine/threonine-protein phosphatase 2A 65 kDa regulatory subunit A beta isoform-like [K03456]
* 126787687: serine\/threonine-protein phosphatase PP2A catalytic subunit [K04382; EC 3.1.3.16]
* 126792605: serine\/threonine-protein phosphatase PP2A catalytic subunit [K04382; EC 3.1.3.16]
* 126793484: serine\/threonine-protein phosphatase PP2A catalytic subunit [K04382; EC 3.1.3.16]
* 126797821: serine\/threonine-protein phosphatase PP2A catalytic subunit [K04382; EC 3.1.3.16]
* 126801737: serine/threonine-protein phosphatase PP1 isozyme 4 [K06269; EC 3.1.3.16]
* 126783062: serine/threonine-protein kinase SMG1 [K08873; EC 2.7.11.1]
* 126785337: probable serine/threonine protein phosphatase 2A regulatory subunit B''epsilon [K11583]
* 126797625: probable serine/threonine protein phosphatase 2A regulatory subunit B''delta [K11583]
* 126798621: serine/threonine protein phosphatase 2A 57 kDa regulatory subunit B' theta isoform-like [K11584]
* 126802724: serine/threonine protein phosphatase 2A 57 kDa regulatory subunit B' beta isoform-like [K11584]
* 126790615: apoptotic chromatin condensation inducer in the nucleus [K12875]
* 126787810: RNA-binding protein 8A [K12876]
* 126803039: protein mago nashi [K12877]
* 126786709: nuclear cap-binding protein subunit 1 [K12882]
* 126798824: nuclear cap-binding protein subunit 2 [K12883]
* 126785849: RNA-binding protein FUS [K13098]
* 126793766: pinin [K13114]
* 126785962: serine/arginine repetitive matrix protein 1 [K13171]
* 126796661: uncharacterized protein LOC126796661 [K13917; EC 2.7.7.50, 3.6.1.74]
* 126794408: partner of Y14 and mago [K14294]
* 126788876: RNA-binding protein with serine-rich domain 1 [K14325]
* 126793460: regulator of nonsense transcripts 1 [K14326; EC 5.6.2.5, 5.6.2.3]
* 126796645: regulator of nonsense transcripts 2 [K14327]
* 126794457: regulator of nonsense transcripts 3 [K14328]
* 126800781: LOW QUALITY PROTEIN: nuclear poly(A) polymerase 4-like [K14376; EC 2.7.7.19]
* 126800119: polyribonucleotide 5'-hydroxyl-kinase [K14399; EC 2.7.1.78]
* 126797703: polyadenylation and cleavage factor homolog 4 [K14400]
* 126804106: cleavage and polyadenylation specificity factor subunit 1 [K14401]
* 126801955: cleavage and polyadenylation specificity factor subunit 2 [K14402]
* 126790090: cleavage and polyadenylation specificity factor subunit 3 [K14403; EC 3.1.27.-]
* 126786112: cleavage and polyadenylation specificity factor subunit 4 [K14404]
* 126793506: cleavage stimulation factor subunit 1 [K14406]
* 126785396: cleavage stimulating factor 64 [K14407]
* 126796299: cleavage stimulation factor subunit 77 isoform X1 [K14408]
* 126787231: protein SMG7 [K14409]
* 126782509: heterogeneous nuclear ribonucleoprotein 1-like [K14411]
* 126802895: polyadenylation factor subunit 2 [K15542]
* 126795916: RNA polymerase II subunit A C-terminal domain phosphatase SSU72 [K15544; EC 3.1.3.16]
* 126797733: ATP-dependent RNA helicase DDX19/DBP5 [K18655; EC 5.6.2.7]
* 126791908: nucleoporin GLE1 [K18723]
